Hydrogen sulfide biosynthesis in Thermoanaerobaculum aquaticum

Class: Sulfur metabolism. Proteins placed by automatic annotation (unreviewed entries).

Sub-pathway: sulfite from sulfate
Step 1 of 3: sulfate adenylyltransferase (EC 2.7.7.4); adenylyl-sulfate kinase (EC 2.7.1.25). Genes: cysC (EG19_02100, A0A062XN76)
  sulfate + ATP + H(+) = adenosine 5'-phosphosulfate + diphosphate [RHEA:18133]
  adenosine 5'-phosphosulfate + ATP = 3'-phosphoadenylyl sulfate + ADP + H(+) [RHEA:24152]
